EMBL GEMs Desulfocarbo indianensis SCBM: Glycine and Serine Metabolism
Organism: Desulfocarbo indianensis SCBM
7 reactions and 7 genes.
The model file names no subsystems; reactions are grouped by the subsystem or pathway that their identifiers have in BiGG, VMH, KEGG or MetaCyc, so a group may be only a fragment of its pathway.

1. Glycerate kinase, EC 2.7.1.31
   ATP + (R)-Glycerate => D-Glycerate 2-phosphate + ADP + H+  (cytosol)
   Genes: WP_049676096.1

2. Phosphoglycerate dehydrogenase, EC 1.1.1.95
   3-Phospho-D-glycerate + Nicotinamide adenine dinucleotide => 3-Phosphohydroxypyruvate + H+ + Nicotinamide adenine dinucleotide - reduced  (cytosol)
   Genes: WP_049673129.1 or WP_049677511.1

3. Phosphoserine transaminase, EC 2.6.1.52
   3-Phosphohydroxypyruvate + L-Glutamate => 2-Oxoglutarate + O-Phospho-L-serine  (cytosol)

4. Phosphoserine phosphatase (L-serine), EC 3.1.3.3
   H2O + O-Phospho-L-serine => Phosphate + L-Serine  (cytosol)
   Genes: WP_049675997.1

5. Glycine hydroxymethyltransferase, reversible, EC 2.1.2.1
   L-Serine + 5,6,7,8-Tetrahydrofolate <=> Glycine + H2O + 5,10-Methylenetetrahydrofolate  (cytosol)
   Genes: WP_049673482.1

6. Glycine C-acetyltransferase, EC 2.3.1.37
   Acetyl-CoA + Glycine <=> L-2-Amino-3-oxobutanoate + Coenzyme A  (cytosol)
   Genes: WP_082205422.1

7. L-threonine dehydrogenase, EC 1.1.1.103
   Nicotinamide adenine dinucleotide + L-Threonine => L-2-Amino-3-oxobutanoate + H+ + Nicotinamide adenine dinucleotide - reduced  (cytosol)
   Genes: WP_049674853.1

Genes: WP_049673482.1, WP_082205422.1, WP_049676096.1, WP_049673129.1, WP_049677511.1, WP_049675997.1, WP_049674853.1